D-ribose degradation in Guillardia theta CCMP2712

Class: Carbohydrate metabolism. Proteins placed by automatic annotation (unreviewed entries).

Sub-pathway: D-ribose 5-phosphate from beta-D-ribopyranose
Step 2 of 2: ribokinase (EC 2.7.1.15). Genes: GUITHDRAFT_159544 (L1JHV6)
  D-ribose + ATP = D-ribose 5-phosphate + ADP + H(+) [RHEA:13697]
